A KEGG organism pathway
Organism: Elizabethkingia bruuniana (Prokaryotes > Bacteria > Bacteroidota > Elizabethkingia)
Projected from a reference pathway through KEGG orthologs, so not all of it need apply to this organism.

[Reactions]
Daidzin => Daidzein. Daidzin + H2O <=> Daidzein + beta-D-Glucose (R13051, EC 3.2.1.21). Catalysed by beta-glucosidase: AYC65_11630, AYC65_01215, AYC65_03640, AYC65_00515; beta-glucosidase: AYC65_03735.
Genistin => Genistein. Genistin + H2O <=> Genistein + beta-D-Glucose (R13052, EC 3.2.1.21). Catalysed by beta-glucosidase: AYC65_11630, AYC65_01215, AYC65_03640, AYC65_00515; beta-glucosidase: AYC65_03735.
Isoquercitrin => Quercetin. Isoquercitrin + H2O <=> Quercetin + beta-D-Glucose (R13065, EC 3.2.1.21). Catalysed by beta-glucosidase: AYC65_11630, AYC65_01215, AYC65_03640, AYC65_00515; beta-glucosidase: AYC65_03735.
Naringenin 7-O-beta-D-glucoside => Naringenin. Naringenin 7-O-beta-D-glucoside + H2O <=> Naringenin + beta-D-Glucose (R13081, EC 3.2.1.21). Catalysed by beta-glucosidase: AYC65_11630, AYC65_01215, AYC65_03640, AYC65_00515; beta-glucosidase: AYC65_03735.

This pathway is Degradation of flavonoids - Elizabethkingia bruuniana.
KEGG pathway egm00946
Class: Metabolism > Biosynthesis of other secondary metabolites
